LPS core biosynthesis in Amycolatopsis coloradensis

Class: Bacterial outer membrane biogenesis. Proteins placed by automatic annotation (unreviewed entries).

Other members. Genes: BS329_09505 (A0A1R0KZE8)
